# Base excision repair - Bilophila wadsworthia
KEGG pathway bws03410
Organism: Bilophila wadsworthia (Prokaryotes > Bacteria > Thermodesulfobacteriota > Bilophila)
Genes are placed on KEGG's reference pathway by orthology. The organism may not use every step.
Only part of this genome's gene assignments is listed here.
Class: Genetic Information Processing > Replication and repair

Base excision repair (BER) is the predominant DNA damage repair pathway for the processing of small base lesions, derived from oxidation and alkylation damages. BER is normally defined as DNA repair initiated by lesion-specific DNA glycosylases and completed by either of the two sub-pathways: short-patch BER where only one nucleotide is replaced and long-patch BER where 2-13 nucleotides are replaced. Each sub-pathway of BER relies on the formation of protein complexes that assemble at the site of the DNA lesion and facilitate repair in a coordinated fashion. This process of complex formation appears to provide an increase in specificity and efficiency to the BER pathway, thereby facilitating the maintenance of genome integrity by preventing the accumulation of highly toxic repair intermediates.

Genes
* WCP94_003263: Endonuclease IV [K01151; EC 3.1.21.2]
* WCP94_002661: DNA-3-methyladenine glycosylase [K01246; EC 3.2.2.20]
